LOC103862099 targets
Brassica rapa, PlantRegMap

Genes with the motif in their promoter (721):
LOC103827595 LOC103827609 LOC103827611 LOC103827671 LOC103827731 LOC103827813 LOC103827814 LOC103827938 LOC103827958 LOC103828001 LOC103828089 LOC103828117 LOC103828151 LOC103828254 LOC103828332 LOC103828457 LOC103828459 LOC103828540 LOC103828571 LOC103828635 LOC103828817 LOC103828836 LOC103828904 LOC103829005 LOC103829009
LOC103829100 LOC103829174 LOC103829198 LOC103829284 LOC103829352 LOC103829380 LOC103829489 LOC103829515 LOC103829558 LOC103829642 LOC103829795 LOC103829802 LOC103829842 LOC103829847 LOC103829910 LOC103830013 LOC103830044 LOC103830135 LOC103830333 LOC103830530 LOC103830718 LOC103830761 LOC103830855 LOC103831058 LOC103831069
LOC103831209 LOC103831245 LOC103831246 LOC103831284 LOC103831299 LOC103831319 LOC103831698 LOC103831699 LOC103831900 LOC103831902 LOC103832037 LOC103832039 LOC103832084 LOC103832089 LOC103832184 LOC103832228 LOC103832296 LOC103832342 LOC103832571 LOC103832668 LOC103832683 LOC103832783 LOC103832871 LOC103832954 LOC103833013
LOC103833093 LOC103833128 LOC103833151 LOC103833188 LOC103833221 LOC103833274 LOC103833289 LOC103833407 LOC103833595 LOC103833598 LOC103833635 LOC103833768 LOC103833843 LOC103833896 LOC103833999 LOC103834180 LOC103834208 LOC103834259 LOC103834280 LOC103834357 LOC103834448 LOC103834473 LOC103834516 LOC103834529 LOC103834613
LOC103834820 LOC103834971 LOC103834982 LOC103835000 LOC103835132 LOC103835305 LOC103835318 LOC103835348 LOC103835571 LOC103835621 LOC103835632 LOC103835663 LOC103835820 LOC103835856 LOC103835871 LOC103835882 LOC103836022 LOC103836044 LOC103836045 LOC103836259 LOC103836291 LOC103836447 LOC103836472 LOC103836555 LOC103836560
LOC103836573 LOC103836599 LOC103836844 LOC103836845 LOC103836847 LOC103836970 LOC103837031 LOC103837045 LOC103837153 LOC103837283 LOC103837511 LOC103837556 LOC103837585 LOC103837650 LOC103837865 LOC103837888 LOC103837910 LOC103837996 LOC103838221 LOC103838263 LOC103838296 LOC103838335 LOC103838375 LOC103838408 LOC103838470
LOC103838477 LOC103838896 LOC103838952 LOC103838953 LOC103839084 LOC103839087 LOC103839131 LOC103839192 LOC103839251 LOC103839364 LOC103839382 LOC103839402 LOC103839412 LOC103839436 LOC103839438 LOC103839619 LOC103839732 LOC103839756 LOC103839854 LOC103839927 LOC103840032 LOC103840035 LOC103840063 LOC103840071 LOC103840104
LOC103840106 LOC103840211 LOC103840291 LOC103840337 LOC103840376 LOC103840377 LOC103840480 LOC103840527 LOC103840539 LOC103840567 LOC103840591 LOC103840638 LOC103840738 LOC103840962 LOC103840969 LOC103841009 LOC103841064 LOC103841085 LOC103841149 LOC103841202 LOC103841210 LOC103841241 LOC103841246 LOC103841268 LOC103841287
LOC103841324 LOC103841346 LOC103841358 LOC103841413 LOC103841420 LOC103841566 LOC103841868 LOC103841909 LOC103842230 LOC103842262 LOC103842298 LOC103842485 LOC103842510 LOC103842559 LOC103842643 LOC103842689 LOC103842690 LOC103842698 LOC103842854 LOC103842869 LOC103842928 LOC103842932 LOC103842957 LOC103842971 LOC103842988
LOC103843069 LOC103843110 LOC103843137 LOC103843138 LOC103843239 LOC103843257 LOC103843295 LOC103843300 LOC103843508 LOC103843550 LOC103843759 LOC103843939 LOC103844019 LOC103844056 LOC103844086 LOC103844135 LOC103844420 LOC103844467 LOC103844471 LOC103844853 LOC103844921 LOC103844963 LOC103845056 LOC103845097 LOC103845107
LOC103845238 LOC103845281 LOC103845340 LOC103845343 LOC103845504 LOC103845506 LOC103845511 LOC103845524 LOC103845571 LOC103845627 LOC103845801 LOC103845953 LOC103845986 LOC103846269 LOC103846433 LOC103846449 LOC103846756 LOC103846757 LOC103846830 LOC103846846 LOC103847184 LOC103847258 LOC103847288 LOC103847334 LOC103847420
LOC103847424 LOC103847511 LOC103847516 LOC103847552 LOC103847568 LOC103847741 LOC103847779 LOC103847799 LOC103847931 LOC103847966 LOC103848077 LOC103848100 LOC103848119 LOC103848179 LOC103848185 LOC103848223 LOC103848231 LOC103848245 LOC103848260 LOC103848396 LOC103848448 LOC103848496 LOC103848514 LOC103848613 LOC103848634
LOC103848635 LOC103848636 LOC103848843 LOC103848879 LOC103848890 LOC103849030 LOC103849058 LOC103849095 LOC103849100 LOC103849119 LOC103849263 LOC103849266 LOC103849290 LOC103849298 LOC103849465 LOC103849544 LOC103849618 LOC103849627 LOC103849633 LOC103849687 LOC103849742 LOC103849837 LOC103850029 LOC103850074 LOC103850104
LOC103850244 LOC103850255 LOC103850302 LOC103850312 LOC103850370 LOC103850558 LOC103850652 LOC103850686 LOC103850708 LOC103850710 LOC103850754 LOC103850769 LOC103850770 LOC103850806 LOC103850822 LOC103850871 LOC103850956 LOC103850974 LOC103851108 LOC103851127 LOC103851184 LOC103851185 LOC103851199 LOC103851234 LOC103851459
LOC103851485 LOC103851531 LOC103851552 LOC103851554 LOC103851555 LOC103851609 LOC103851737 LOC103851758 LOC103851791 LOC103851842 LOC103851950 LOC103852038 LOC103852128 LOC103852134 LOC103852143 LOC103852174 LOC103852252 LOC103852269 LOC103852289 LOC103852365 LOC103852367 LOC103852615 LOC103852680 LOC103852819 LOC103852942
LOC103852955 LOC103852991 LOC103852998 LOC103853145 LOC103853246 LOC103853268 LOC103853276 LOC103853387 LOC103853431 LOC103853604 LOC103853610 LOC103853611 LOC103853653 LOC103853859 LOC103853932 LOC103854090 LOC103854150 LOC103854330 LOC103854362 LOC103854423 LOC103854448 LOC103854490 LOC103854497 LOC103854591 LOC103854595
LOC103854600 LOC103854662 LOC103854822 LOC103854844 LOC103854912 LOC103854971 LOC103855135 LOC103855136 LOC103855247 LOC103855300 LOC103855349 LOC103855389 LOC103855392 LOC103855481 LOC103855608 LOC103855724 LOC103855811 LOC103855888 LOC103856017 LOC103856025 LOC103856083 LOC103856121 LOC103856199 LOC103856288 LOC103856289
LOC103856301 LOC103856302 LOC103856321 LOC103856328 LOC103856381 LOC103856489 LOC103856564 LOC103856646 LOC103856657 LOC103856669 LOC103856671 LOC103856685 LOC103856699 LOC103856727 LOC103856817 LOC103856830 LOC103856844 LOC103856891 LOC103856899 LOC103857128 LOC103857172 LOC103857324 LOC103857346 LOC103857399 LOC103857443
LOC103857526 LOC103857824 LOC103857857 LOC103857896 LOC103858017 LOC103858070 LOC103858081 LOC103858126 LOC103858220 LOC103858243 LOC103858300 LOC103858387 LOC103858388 LOC103858451 LOC103858453 LOC103858490 LOC103858524 LOC103858553 LOC103858638 LOC103858655 LOC103858801 LOC103858915 LOC103858948 LOC103858968 LOC103859152
LOC103859300 LOC103859306 LOC103859442 LOC103859511 LOC103859579 LOC103859714 LOC103859758 LOC103859818 LOC103859885 LOC103859891 LOC103860016 LOC103860198 LOC103860204 LOC103860230 LOC103860337 LOC103860338 LOC103860360 LOC103860362 LOC103860363 LOC103860430 LOC103860468 LOC103860473 LOC103860506 LOC103860612 LOC103860655
LOC103860826 LOC103861036 LOC103861148 LOC103861159 LOC103861673 LOC103861763 LOC103861776 LOC103861911 LOC103861913 LOC103861934 LOC103862003 LOC103862015 LOC103862033 LOC103862183 LOC103862211 LOC103862362 LOC103862472 LOC103862529 LOC103862645 LOC103862655 LOC103862750 LOC103862759 LOC103862767 LOC103862800 LOC103862994
LOC103863175 LOC103863208 LOC103863290 LOC103863403 LOC103863713 LOC103863783 LOC103863793 LOC103863794 LOC103863860 LOC103863865 LOC103863900 LOC103864044 LOC103864084 LOC103864085 LOC103864141 LOC103864145 LOC103864146 LOC103864234 LOC103864249 LOC103864307 LOC103864320 LOC103864338 LOC103864347 LOC103864417 LOC103864431
LOC103864433 LOC103864512 LOC103864587 LOC103864698 LOC103864855 LOC103864868 LOC103865015 LOC103865044 LOC103865106 LOC103865153 LOC103865273 LOC103865348 LOC103865360 LOC103865386 LOC103865393 LOC103865442 LOC103865604 LOC103865655 LOC103865688 LOC103865842 LOC103865889 LOC103866020 LOC103866099 LOC103866534 LOC103866562
LOC103866584 LOC103866670 LOC103866672 LOC103866714 LOC103866738 LOC103866749 LOC103866750 LOC103866760 LOC103866764 LOC103866769 LOC103866771 LOC103866798 LOC103866845 LOC103866864 LOC103866903 LOC103866904 LOC103866953 LOC103866967 LOC103866995 LOC103866998 LOC103867026 LOC103867037 LOC103867302 LOC103867363 LOC103867521
LOC103867648 LOC103867757 LOC103867841 LOC103867923 LOC103867954 LOC103867976 LOC103868017 LOC103868108 LOC103868132 LOC103868150 LOC103868249 LOC103868325 LOC103868336 LOC103868390 LOC103868452 LOC103868495 LOC103868509 LOC103868571 LOC103868647 LOC103868829 LOC103868877 LOC103868921 LOC103868943 LOC103869253 LOC103869302
LOC103869403 LOC103869499 LOC103869500 LOC103869639 LOC103869677 LOC103869722 LOC103869739 LOC103869816 LOC103869892 LOC103869902 LOC103869960 LOC103870010 LOC103870277 LOC103870318 LOC103870374 LOC103870388 LOC103870389 LOC103870436 LOC103870522 LOC103870524 LOC103870631 LOC103870657 LOC103870844 LOC103870925 LOC103871093
LOC103871108 LOC103871202 LOC103871218 LOC103871342 LOC103871383 LOC103871413 LOC103871473 LOC103871475 LOC103871799 LOC103871833 LOC103872139 LOC103872145 LOC103872183 LOC103872251 LOC103872306 LOC103872332 LOC103872375 LOC103872380 LOC103872405 LOC103872629 LOC103872635 LOC103872658 LOC103872730 LOC103872778 LOC103872833
LOC103872859 LOC103872901 LOC103872953 LOC103873153 LOC103873275 LOC103873299 LOC103873332 LOC103873368 LOC103873411 LOC103873482 LOC103873492 LOC103873578 LOC103873580 LOC103873616 LOC103873707 LOC103873714 LOC103873754 LOC103873768 LOC103873804 LOC103873832 LOC103873862 LOC103873880 LOC103873937 LOC103873938 LOC103874107
LOC103874249 LOC103874506 LOC103874610 LOC103874640 LOC103874646 LOC103874718 LOC103874729 LOC103874766 LOC103874878 LOC103874972 LOC103875103 LOC103875104 LOC103875210 LOC103875225 MIR5714 TRNAG-GCC TRNAI-AAU TRNAK-CUU TRNAK-UUU TRNAM-CAU TRNAV-AAC
